Organism: Psychroserpens burtonensis. Proteins placed by automatic annotation (unreviewed entries).

Sub-pathway: acetyl-CoA from acetate
Step 1 of 2: acetate kinase (EC 2.7.2.1). Genes: ackA (ES692_14295, A0A5C7BDF2)
  acetate + ATP = acetyl phosphate + ADP [RHEA:11352]
Step 2 of 2: phosphate acetyltransferase (EC 2.3.1.8). Genes: ES692_14290 (A0A5C7B5F2)
  acetyl-CoA + phosphate = acetyl phosphate + CoA [RHEA:19521]

Pathway: acetyl-CoA biosynthesis (metabolic intermediate biosynthesis) in Psychroserpens burtonensis.
